# RNA degradation - Parabacteroides johnsonii
KEGG pathway pjo03018
Organism: Parabacteroides johnsonii (Prokaryotes > Bacteria > Bacteroidota > Parabacteroides)
The steps and any description are KEGG's general ones. This genome's genes are matched to them by orthology.
Class: Genetic Information Processing > Folding, sorting and degradation

[Genes]
  eno (LK449_13790): phosphopyruvate hydratase [K01689; EC 4.2.1.11]
  eno (LK449_18315): phosphopyruvate hydratase [K01689; EC 4.2.1.11]
  pnp (LK449_17850): polyribonucleotide nucleotidyltransferase [K00962; EC 2.7.7.8]
  LK449_04305: DEAD/DEAH box helicase [K11927; EC 5.6.2.7]
  LK449_08810: DEAD/DEAH box helicase [K11927; EC 5.6.2.7]
  rnr (LK449_16075): ribonuclease R [K12573; EC 3.1.13.1]
  LK449_16195: DEAD/DEAH box helicase [K05592; EC 5.6.2.7]
  LK449_04455: RecQ family ATP-dependent DNA helicase [K03654; EC 5.6.2.4]
  LK449_08510: RecQ family ATP-dependent DNA helicase [K03654; EC 5.6.2.4]
  recQ (LK449_08815): DNA helicase RecQ [K03654; EC 5.6.2.4]
  recQ (LK449_14030): DNA helicase RecQ [K03654; EC 5.6.2.4]
  rho (LK449_04295): transcription termination factor Rho [K03628]
  rny (LK449_10910): ribonuclease Y [K18682; EC 3.1.-.-]
  pfkA (LK449_00605): 6-phosphofructokinase [K00850; EC 2.7.1.11]
  dnaK (LK449_02950): molecular chaperone DnaK [K04043]
  groL (LK449_12775): chaperonin GroEL [K04077; EC 5.6.1.7]
  LK449_13750: RNA degradosome polyphosphate kinase [K00937; EC 2.7.4.1]
  LK449_13595: CCA tRNA nucleotidyltransferase [K00974; EC 2.7.7.72, 3.1.3.-, 3.1.4.-]
